A KEGG organism pathway
Organism: Priestia koreensis (Prokaryotes > Bacteria > Bacilli > Priestia)
Derived from the reference map by orthology, which does not show that the pathway is active here.

[Reactions]
- UDP-glucose <=> UDP-glucuronate. UDP-glucose + H2O + 2 NAD+ <=> UDP-glucuronate + 2 NADH + 2 H+ (R00286, EC 1.1.1.22). Catalysed by UDPglucose 6-dehydrogenase: IE339_04660.
- D-Glucose 1-phosphate => UDP-glucose. UTP + D-Glucose 1-phosphate <=> Diphosphate + UDP-glucose (R00289, EC 2.7.7.9). Catalysed by UTP--glucose-1-phosphate uridylyltransferase: galU (IE339_12880), galU (IE339_22590).
- 3-Dehydro-L-gulonate => 3-Dehydro-L-gulonate 6-phosphate. 3-Dehydro-L-gulonate + ATP <=> 3-Dehydro-L-gulonate 6-phosphate + ADP (R07127, EC 2.7.1.53). Catalysed by L-xylulokinase: IE339_10130.
- L-Xylulose <=> L-Xylulose 5-phosphate. ATP + L-Xylulose <=> ADP + L-Xylulose 5-phosphate (R01901, EC 2.7.1.53). Catalysed by L-xylulokinase: IE339_10130.
- D-Ribulose 5-phosphate <=> D-Xylulose 5-phosphate (R01529, EC 5.1.3.1). Catalysed by ribulose-phosphate 3-epimerase: IE339_17420.

The pathway described above: Pentose and glucuronate interconversions - Priestia koreensis
KEGG pathway pks00040
Class: Metabolism > Carbohydrate metabolism
